One subsystem of EMBL GEMs Bermanella marisrubri RED65, a genome-scale metabolic model of Bermanella marisrubri RED65: 10 reactions and 1 gene.
The model file names no subsystems; reactions are grouped by the subsystem or pathway that their identifiers have in BiGG, VMH, KEGG or MetaCyc, so a group may be only a fragment of its pathway.

- (R)-3-Hydroxydecanoyl-[acyl-carrier protein] + Coenzyme A <-> Acyl carrier protein + (R)-Hydroxydecanoyl-CoA in the cytosol. 3 Hydroxyacyl ACPCoA Transacylase, no gene assigned.
- (R)-3-Hydroxydodecanoyl-[acyl-carrier protein] + Coenzyme A <-> Acyl carrier protein + (R)-3-Hydroxydodecanoyl-CoA in the cytosol. 3 Hydroxyacyl ACPCoA Transacylase, no gene assigned.
- (R)-3-Hydroxytetradecanoyl-[acyl-carrier protein] + Coenzyme A <-> Acyl carrier protein + (R)-3-hydroxytetradecanoyl-coa in the cytosol. 3 Hydroxyacyl ACPCoA Transacylase, no gene assigned.
- (R)-3-Hydroxyhexanoyl-[acyl-carrier protein] + Coenzyme A <-> Acyl carrier protein + (R)-Hydroxyhexanoyl-CoA in the cytosol. 3 Hydroxyacyl ACPCoA Transacylase, no gene assigned.
- (R)-3-Hydroxyoctanoyl-[acyl-carrier protein] + Coenzyme A <-> Acyl carrier protein + (R)-Hydroxyoctanoyl-CoA in the cytosol. 3 Hydroxyacyl ACPCoA Transacylase, no gene assigned.
- 3-Oxooctanoyl-CoA + H+ + Nicotinamide adenine dinucleotide phosphate - reduced <-> Nicotinamide adenine dinucleotide phosphate + (R)-Hydroxyoctanoyl-CoA in the cytosol. 3R  3 Hydroxyacyl CoANADP oxidoreductase (EC 1.1.1.36), encoded by WP_040297691.1.
- 3-Oxohexanoyl-CoA + H+ + Nicotinamide adenine dinucleotide phosphate - reduced <-> Nicotinamide adenine dinucleotide phosphate + (R)-Hydroxyhexanoyl-CoA in the cytosol. 3R  3 Hydroxyacyl CoANADP oxidoreductase (EC 1.1.1.36), encoded by WP_040297691.1.
- 3-Oxotetradecanoyl-CoA + H+ + Nicotinamide adenine dinucleotide phosphate - reduced <-> Nicotinamide adenine dinucleotide phosphate + (R)-3-hydroxytetradecanoyl-coa in the cytosol. 3R  3 Hydroxyacyl CoANADP oxidoreductase (EC 1.1.1.36), encoded by WP_040297691.1.
- 3-Oxododecanoyl-CoA + H+ + Nicotinamide adenine dinucleotide phosphate - reduced <-> Nicotinamide adenine dinucleotide phosphate + (R)-3-Hydroxydodecanoyl-CoA in the cytosol. R  Hydroxyacyl CoANADP oxidoreductase, encoded by WP_040297691.1.
- 3-Oxodecanoyl-CoA + H+ + Nicotinamide adenine dinucleotide phosphate - reduced <-> Nicotinamide adenine dinucleotide phosphate + (R)-Hydroxydecanoyl-CoA in the cytosol. 3R  3 Hydroxyacyl CoANADP oxidoreductase (EC 1.1.1.36), encoded by WP_040297691.1.

Subsystem: PHAs Metabolism